Organism: Lactiplantibacillus xiangfangensis. Proteins placed by automatic annotation (unreviewed entries).

Member: thymidylate synthase (EC 2.1.1.45). Genes: thyA (IV64_GL000702, A0A0R2M9L1)
  dUMP + (6R)-5,10-methylene-5,6,7,8-tetrahydrofolate = 7,8-dihydrofolate + dTMP [RHEA:12104]

Pathway: dTTP biosynthesis (pyrimidine metabolism) in Lactiplantibacillus xiangfangensis.
